UDP-N-acetyl-alpha-D-glucosamine biosynthesis in Polyangium spumosum

Class: Nucleotide-sugar biosynthesis. Proteins placed by automatic annotation (unreviewed entries).

Sub-pathway: UDP-N-acetyl-alpha-D-glucosamine from N-acetyl-alpha-D-glucosamine 1-phosphate
Step 1 of 1: UDP-N-acetylglucosamine diphosphorylase (EC 2.7.7.23); glucosamine-1-phosphate N-acetyltransferase (EC 2.3.1.157). Genes: glmU (GF068_18965, A0A6N7PZ43)
  N-acetyl-alpha-D-glucosamine 1-phosphate + UTP + H(+) = UDP-N-acetyl-alpha-D-glucosamine + diphosphate [RHEA:13509]
  alpha-D-glucosamine 1-phosphate + acetyl-CoA = N-acetyl-alpha-D-glucosamine 1-phosphate + CoA + H(+) [RHEA:13725]
